Organism: Lolium perenne
Source: MapMan bin assignment (PLAZA 5.0)

Genes assigned to this bin (3):
- V3.Lp_chr4_0G8582
- V3.Lp_chr5_0G2922
- V3.Lp_chr5_0G2924

MapMan bin: RNA biosynthesis > RNA polymerase III-dependent transcription > TATA-box-binding protein (TBP)
Identifier: 15.4.1
Parent bin: RNA biosynthesis > RNA polymerase III-dependent transcription
